A KEGG organism pathway
Organism: Tenacibaculum pacificus (Prokaryotes > Bacteria > Bacteroidota > Tenacibaculum)
The steps and any description are KEGG's general ones. This genome's genes are matched to them by orthology.

Reactions:
  L-Aspartate => beta-Alanine. L-Aspartate <=> beta-Alanine + CO2 (R00489, EC 4.1.1.11). Catalysed by aspartate 1-decarboxylase: PG913_12070.
  3-Aminopropanal => beta-Alanine. 3-Aminopropanal + NAD+ + H2O <=> beta-Alanine + NADH + H+ (R00904, EC 1.2.1.3). Catalysed by aldehyde dehydrogenase (NAD+): PG913_11240.
  4-Aminobutyraldehyde => 4-Aminobutanoate. 4-Aminobutyraldehyde + NAD+ + H2O <=> 4-Aminobutanoate + NADH + H+ (R02549, EC 1.2.1.3). Catalysed by aldehyde dehydrogenase (NAD+): PG913_11240.

The pathway described above: beta-Alanine metabolism - Tenacibaculum pacificus
KEGG pathway tpac00410
Class: Metabolism > Metabolism of other amino acids
